Malonyl-CoA biosynthesis in Poseidonibacter parvus

Class: Lipid metabolism. Proteins placed by automatic annotation (unreviewed entries).

Sub-pathway: malonyl-CoA from acetyl-CoA
Step 1 of 1: biotin carboxylase (EC 6.3.4.14). Genes: LPB137_00280 (A0A1P8KIK2)
  N(6)-biotinyl-L-lysyl-[protein] + hydrogencarbonate + ATP = N(6)-carboxybiotinyl-L-lysyl-[protein] + ADP + phosphate + H(+) [RHEA:13501]
Step 1 of 1: acetyl-CoA carboxytransferase (EC 2.1.3.15). Genes: accA (LPB137_01975, A0A1P8KJL4), accD (LPB137_03110, A0A1P8KK10)
  N(6)-carboxybiotinyl-L-lysyl-[protein] + acetyl-CoA = N(6)-biotinyl-L-lysyl-[protein] + malonyl-CoA [RHEA:54728]
